Organism: Triticum timopheevii subsp. timopheevii

Inferred computationally, by protein orthology, from the curated rice pathway; names of forms and residue numbers follow that pathway's proteins.

Steps in order:

Step 1: Conversion of L-Val to KIV
Inputs: 2OG + L-Val
Outputs: KIV + L-Glu
Location: mitochondrial matrix
Enzyme or catalyst: Homologues of Branched-chain amino acid aminotransferase, branched-chain-amino-acid:2-oxoglutarate transaminase activity (EC 2.6.1.42)
Where:
  2OG = 2-oxoglutarate(2-)
  L-Val = L-valine zwitterion
  KIV = 3-methyl-2-oxobutanoate
  L-Glu = L-glutamate(1-)
  Homologues of Branched-chain amino acid aminotransferase = any of Tritim_EIv0.3_0878740, Tritim_EIv0.3_0743690
Followed by: step 2

Step 2: Conversion of KIV to ISB-CoA
Inputs: CoA-SH + KIV + NAD+
Outputs: CO2 + ISB-CoA + NADH
Location: mitochondrial matrix
Enzyme or catalyst: 2-oxoisovalerate dehydrogenase, obsolete branched-chain alpha-keto acid dehydrogenase activity (EC 1.2.1.25)
Where:
  CoA-SH = coenzyme A(4-)
  ISB-CoA = isobutyryl-CoA(4-)
  2-oxoisovalerate dehydrogenase = complex of Homologues of 2-oxoisovalerate dehydrogenase alpha subunit, Homologues of Branched-chain alpha-keto acid decarboxylase E1 beta subunit
  Homologues of 2-oxoisovalerate dehydrogenase alpha subunit = any of Tritim_EIv0.3_1064830, Tritim_EIv0.3_0943150, Tritim_EIv0.3_0837060
  Homologues of Branched-chain alpha-keto acid decarboxylase E1 beta subunit = any of Tritim_EIv0.3_1268280, Tritim_EIv0.3_0781860
Followed by: step 3

Step 3: Conversion of ISB-CoA to MACR-CoA
Inputs: FAD + ISB-CoA
Outputs: FADH2 + MACR-CoA
Location: mitochondrial matrix
Enzyme or catalyst: Homologues of Isovaleryl-CoA dehydrogenase, 3-methylbutanoyl-CoA dehydrogenase activity (EC 1.3.8.4)
Where:
  MACR-CoA = methacrylyl-CoA(4-)
  Homologues of Isovaleryl-CoA dehydrogenase = any of Tritim_EIv0.3_0016580, Tritim_EIv0.3_1183410
Followed by: step 4

Step 4: Conversion of MACR-CoA to 3-hydroxy-isobutyryl-CoA
Inputs: H2O + MACR-CoA
Outputs: 3-hydroxy-isobutyryl-CoA
Location: mitochondrial matrix
Enzyme or catalyst: Homologues of enoyl-CoA hydratase, enoyl-CoA hydratase activity (EC 4.2.1.17)
Where:
  3-hydroxy-isobutyryl-CoA = 3-hydroxy-2-methylpropanoyl-CoA
  Homologues of enoyl-CoA hydratase = any of Tritim_EIv0.3_1326100, Tritim_EIv0.3_1217880
Followed by: step 5

Step 5: Conversion of 3-hydroxy-isobutyryl-CoA to 3-hydroxy-isobutyrate
Inputs: H2O + 3-hydroxy-isobutyryl-CoA
Outputs: 3-hydroxy-isobutyrate + CoA-SH
Location: mitochondrial matrix
Enzyme or catalyst: Homologues of Hydroxyisobutyryl-CoA hydrolase, 3-hydroxyisobutyryl-CoA hydrolase activity (EC 3.1.2.4)
Where:
  3-hydroxy-isobutyrate = 3-hydroxyisobutyric acid
  Homologues of Hydroxyisobutyryl-CoA hydrolase = any of Tritim_EIv0.3_0134700, Tritim_EIv0.3_0050240
Followed by: step 6

Step 6: Conversion of 3-hydroxy-isobutyrate to methylmalonate-semialdehyde
Inputs: 3-hydroxy-isobutyrate + NAD+
Outputs: NADH + methylmalonate-semialdehyde
Location: mitochondrial matrix
Enzyme or catalyst: Homologues of 3-hydroxyisobutyrate dehydrogenase [mitochondrial inner membrane], 3-hydroxyisobutyrate dehydrogenase activity (EC 1.1.1.31)
Where:
  methylmalonate-semialdehyde = (S)-methylmalonate semialdehyde
  Homologues of 3-hydroxyisobutyrate dehydrogenase = any of Tritim_EIv0.3_1611500, Tritim_EIv0.3_1471880
Followed by: step 7

Step 7: Conversion of methylmalonate-semialdehyde to Propionyl-CoA
Inputs: methylmalonate-semialdehyde + CoA-SH + NAD+
Outputs: PROP-CoA + CO2 + NADH
Location: mitochondrial matrix
Enzyme or catalyst: Homologues of Methylmalonate-semialdehyde dehydrogenase, methylmalonate-semialdehyde dehydrogenase (acylating, NAD+) activity (EC 1.2.1.27)
Where:
  PROP-CoA = propionyl-CoA(4-)
  Homologues of Methylmalonate-semialdehyde dehydrogenase = any of Tritim_EIv0.3_0291410, Tritim_EIv0.3_0424850

Participating genes (17): Tritim_EIv0.3_0016580, Tritim_EIv0.3_0050240, Tritim_EIv0.3_0134700, Tritim_EIv0.3_0291410, Tritim_EIv0.3_0424850, Tritim_EIv0.3_0743690, Tritim_EIv0.3_0781860, Tritim_EIv0.3_0837060, Tritim_EIv0.3_0878740, Tritim_EIv0.3_0943150, Tritim_EIv0.3_1064830, Tritim_EIv0.3_1183410, Tritim_EIv0.3_1217880, Tritim_EIv0.3_1268280, Tritim_EIv0.3_1326100, Tritim_EIv0.3_1471880, Tritim_EIv0.3_1611500

These steps make up the pathway: Valine degradation
Plant Reactome R-TTI-1119479; GO: L-valine catabolic process (GO:0006574)

Part of: Amino acid catabolism